# Biosynthesis of vancomycin group antibiotics - Dermatobacter hominis
KEGG pathway dhi01055
Organism: Dermatobacter hominis (Prokaryotes > Bacteria > Actinomycetota > Dermatobacter)
Projected from a reference pathway through KEGG orthologs, so not all of it need apply to this organism.
Only part of this genome's gene assignments is listed here.
Class: Metabolism > Metabolism of terpenoids and polyketides

Reactions
- dTDP-glucose => dTDP-4-oxo-6-deoxy-D-glucose. dTDP-glucose <=> dTDP-4-oxo-6-deoxy-D-glucose + H2O (R06513, EC 4.2.1.46). Catalysed by dTDP-glucose 4,6-dehydratase: rfbB (LH044_19865).
